Alpha-ribazole biosynthesis in Vibrio xiamenensis

Class: Nucleoside biosynthesis. Proteins placed by automatic annotation (unreviewed entries).

Sub-pathway: alpha-ribazole from 5,6-dimethylbenzimidazole
Step 1 of 2: nicotinate-nucleotide--dimethylbenzimidazole phosphoribosyltransferase (EC 2.4.2.21). Genes: cobT (SAMN04488136_105140, A0A1G7YIC4), SAMN04488136_110116 (A0A1G8AGL9)
  5,6-dimethylbenzimidazole + nicotinate beta-D-ribonucleotide = alpha-ribazole 5'-phosphate + nicotinate + H(+) [RHEA:11196]
